glycerophosphodiester degradation

Organism: Spirodela polyrhiza
Source: SpirodelaCyc enzyme list, placed on PMN pathways by enzyme name (computationally predicted pathway/genome database)

Identifier: PWY-6952
Pathway class: Glycerol Degradation
Linked pathways: glycerone phosphate -> glycolysis I (from glucose 6-phosphate)
Evidence in the reference record: experimental

Summary (from the reference record of this pathway):
Escherichia coli K12 possesses two systems the salvage of glycerophosphoryl diesters, the Glp system and the Ugp system.

In the Glp system, the glpQ gene encodes a periplasmic glycerophosphoryl diester phosphodiesterase (periplasmic GDP) which hydrolyzes deacylated phospholipids to an alcohol and sn-glycerol 3-phosphate. The latter is then transported into the cell by the GlpT transporter. Periplasmic GDP is specific for the glycerophospho- moiety of the substrate, while the alcohol can be any one of several alcohols. This provides the cell with the capability of channeling a wide variety of glycerophosphodiesters into the glpQT-encoded dissimilatory system.

In the Ugp system the diesters are hydrolyzed during transport at the cytoplasmic side of the inner membrane to sn-glycerol 3-phosphate and an alcohol by a cytoplasmic GDP, an enzyme encoded by the ugpQ gene. The Ugp system is induced when the cells are starved for inorganic phospate, which is generates phosphate by the system [PMID 1851953].

In Escherichia coli sn-glycerol 3-phosphate can be further metabolized to glycerone phosphate by either of two membrane-bound enzymes, depending on the growth conditions. The presumed role of this process is the salvage of glycerol and glycerol phosphates generated by the breakdown of phospholipids and triacylglycerol. Under aerobic conditions, a homodimeric aerobic glycerol-3-P dehydrogenase (encoded by the glpD gene) is produced, which can accept either oxygen or nitrate as the electron acceptor [PMID 340460]. Under anaerobic conditions, a different glycerol-3-P dehydrogenase is preferentially expressed. This tri-heteromeric protein complex, which is encoded by the glpACB operon, channels the electrons from sn-glycerol 3-phosphate to either fumarate or nitrate [PMID 3286606].

Reactions in order:
1. an sn-glycerol 3-phosphate + H2O => an alcohol + sn-glycerol 3-phosphate + H+ (EC 3.1.4.46; GLYCPDIESTER-RXN)
   enzyme: glycerophosphoryl diester phosphodiesterase, encoded by SPIPO0G0147700, SPIPO0G0111900, SPIPO4G0075100, SPIPO2G0085200, SPIPO5G0017000, SPIPO4G0059300, SPIPO2G0007200, SPIPO4G0074400, SPIPO2G0120700, SPIPO28G0003400
2. an electron-transfer quinone + sn-glycerol 3-phosphate [in] => an electron-transfer quinol + glycerone phosphate [in] (EC 1.1.5.3; RXN-15745; location: inner membrane (sensu Gram-negative Bacteria))
   no enzyme is linked to this step in the database

Genes (10): SPIPO0G0147700, SPIPO0G0111900, SPIPO4G0075100, SPIPO2G0085200, SPIPO5G0017000, SPIPO4G0059300, SPIPO2G0007200, SPIPO4G0074400, SPIPO2G0120700, SPIPO28G0003400
